Glyoxylate cycle in Moraxella bovoculi 237

Class: Carbohydrate metabolism. Proteins placed by automatic annotation (unreviewed entries).

Sub-pathway: (S)-malate from isocitrate
Step 2 of 2: malate synthase (EC 2.3.3.9). Genes: glcB (MBO_03077, A0A066UEL8)
  glyoxylate + acetyl-CoA + H2O = (S)-malate + CoA + H(+) [RHEA:18181]
